Organism: Candida albicans WO-1. Proteins placed by automatic annotation (unreviewed entries).

Sub-pathway: S-adenosylmethioninamine from S-adenosyl-L-methionine
Step 1 of 1: adenosylmethionine decarboxylase (EC 4.1.1.50). Genes: CAWG_04464 (C4YQW7)
  S-adenosyl-L-methionine + H(+) = S-adenosyl 3-(methylsulfanyl)propylamine + CO2 [RHEA:15981]

Pathway: S-adenosylmethioninamine biosynthesis (amine and polyamine biosynthesis) in Candida albicans WO-1.
